Organism: Arabidopsis thaliana
Source: MapMan bin assignment (Mercator4 X4, Ensembl Plants 39)

ATPase subunits (5):
AT1G53780, AT5G20000, RPT2a, RPT5B, RPT6A

Non-ATPase subunits (15):
- AT1G04810
- AT1G75990 (PAM domain (PCI/PINT associated module) protein)
- AT4G19006 (Proteasome component (PCI) domain protein)
- AT4G24820
- AT5G23540 (Mov34/MPN/PAD-1 family protein)
- AT5G45620 (Proteasome component (PCI) domain protein)
- ATS9 (non-ATPase subunit 9)
- EMB2107
- MEE34 (Mov34/MPN/PAD-1 family protein)
- RPN10
- RPN12b
- RPN13
- RPN1B
- RPN5B
- RPN8A (RP non-ATPase subunit 8A)

Ubiquitin C-terminal hydrolase cofactor (2):
- UCH1 (Peptidase C12, ubiquitin carboxyl-terminal hydrolase 1)
- UCH2 (Peptidase C12, ubiquitin carboxyl-terminal hydrolase 1)

MapMan bin: Protein degradation > 26S proteasome > regulatory particle
Identifier: 19.2.2
Parent bin: Protein degradation > 26S proteasome
Child terms with annotated genes: Protein degradation > 26S proteasome > regulatory particle > ATPase subunits (5); Protein degradation > 26S proteasome > regulatory particle > non-ATPase subunits (15); Protein degradation > 26S proteasome > regulatory particle > ubiquitin C-terminal hydrolase cofactor (2)
